Organism: Setaria italica
Source: MapMan bin assignment (PLAZA 5.0)

Genes assigned to this bin (1):
- Seita.1G362600

MapMan bin: Lipid metabolism > phytosterol biosynthesis > phytosterol esterification > phospholipid:sterol acyltransferase
Identifier: 5.5.4.1
Parent bin: Lipid metabolism > phytosterol biosynthesis > phytosterol esterification
